Organism: Dioscorea dumetorum
Source: MapMan bin assignment (PLAZA 5.0)

F-type (1):
DDU469G0073

Plastidial (1):
DDU407G0610

H-type (6):
DDU256G0280, DDU274G0087, DDU693G0135, DDU693G0508, DDU866G0020, DDU874G0017

O-type (1):
DDU272G0271

Atypical (12):
DDU274G0506, DDU556G0202, DDU865G0012, DDU059G0126, DDU202G0007, DDU002G0273, DDU200G0006, DDU477G0168, DDU256G0294, DDU550G0552, DDU615G0015, DDU149G0013

Y-type (3):
DDU739G0204, DDU494G0014, DDU556G0493

Z-type (2):
DDU309G0004, DDU314G0268

Nucleoredoxin (9):
DDU509G0196, DDU164G0011, DDU106G0010, DDU693G0523, DDU116G0003, DDU539G0023, DDU113G0003, DDU424G0035, DDU835G0037

MapMan bin: Redox homeostasis > thiol-based redox regulation > thioredoxin activities
Identifier: 10.4.3
Parent bin: Redox homeostasis > thiol-based redox regulation
Child terms with annotated genes: Redox homeostasis > thiol-based redox regulation > thioredoxin activities > F-type thioredoxin (1); Redox homeostasis > thiol-based redox regulation > thioredoxin activities > plastidial thioredoxin (CDSP32) (1); Redox homeostasis > thiol-based redox regulation > thioredoxin activities > H-type thioredoxin (6); Redox homeostasis > thiol-based redox regulation > thioredoxin activities > O-type thioredoxin (1); Redox homeostasis > thiol-based redox regulation > thioredoxin activities > atypical thioredoxin (ACHT) (12); Redox homeostasis > thiol-based redox regulation > thioredoxin activities > Y-type thioredoxin (3); Redox homeostasis > thiol-based redox regulation > thioredoxin activities > Z-type thioredoxin (2); Redox homeostasis > thiol-based redox regulation > thioredoxin activities > nucleoredoxin (9)
